Methylglyoxal Metabolism in Lactobacillus mellis Hon2
Subsystem of EMBL GEMs Lactobacillus mellis Hon2, a genome-scale metabolic model of Lactobacillus mellis Hon2. It holds 3 reactions and 4 genes.
The model file names no subsystems; reactions are grouped by the subsystem or pathway that their identifiers have in BiGG, VMH, KEGG or MetaCyc, so a group may be only a fragment of its pathway.

reaction | equation | compartment | EC | gene rule | PMID
Methylglyoxal synthase | Dihydroxyacetone phosphate -> Methylglyoxal + Phosphate | cytosol | 4.2.3.3 | WP_045923105.1 (can also be spontaneous) | -
Aldose reductase (methylglyoxal) | H+ + Methylglyoxal + NADPH -> Acetol + NADP+ | cytosol | 1.1.1.- | WP_045921994.1 or WP_045923166.1 | -
D-Lactaldehyde:NAD+ 1-oxidoreductase | H+ + Methylglyoxal + NADH -> D-Lactaldehyde + NAD+ | cytosol | 1.1.1.79 | WP_045922058.1 | -

Genes: WP_045921994.1, WP_045923166.1, WP_045922058.1, WP_045923105.1